Clusters of the STRING functional association network
Organism: Streptosporangium amethystogenes

Mixed, incl. [2Fe-2S] binding domain, and Purine nucleobase metabolic process: GCA_000721075_00241; GCA_000721075_01849; GCA_000721075_01855; GCA_000721075_01856; GCA_000721075_01863; GCA_000721075_01864; GCA_000721075_01865; GCA_000721075_02307; GCA_000721075_02308; GCA_000721075_02309; GCA_000721075_02310; GCA_000721075_02368; GCA_000721075_02369; GCA_000721075_02371; GCA_000721075_02372; GCA_000721075_02373; GCA_000721075_02374; GCA_000721075_02375; GCA_000721075_02376; GCA_000721075_02871; GCA_000721075_02872; GCA_000721075_03277; GCA_000721075_03278; GCA_000721075_03279; GCA_000721075_03281; GCA_000721075_03283; GCA_000721075_03284; GCA_000721075_03285; GCA_000721075_03286; GCA_000721075_03287; GCA_000721075_03288; GCA_000721075_03289; GCA_000721075_03290; GCA_000721075_04160; GCA_000721075_04161; GCA_000721075_04162; GCA_000721075_04163; GCA_000721075_05538; GCA_000721075_05539; GCA_000721075_05540; GCA_000721075_05860; GCA_000721075_06490; GCA_000721075_07312; GCA_000721075_07461; GCA_000721075_07462; GCA_000721075_07463
Mixed, incl. [2Fe-2S] binding domain, and Purine nucleobase metabolic process: GCA_000721075_00241; GCA_000721075_01849; GCA_000721075_01855; GCA_000721075_01856; GCA_000721075_01863; GCA_000721075_01864; GCA_000721075_01865; GCA_000721075_02307; GCA_000721075_02308; GCA_000721075_02309; GCA_000721075_02310; GCA_000721075_02368; GCA_000721075_02369; GCA_000721075_02371; GCA_000721075_02372; GCA_000721075_02373; GCA_000721075_02374; GCA_000721075_02375; GCA_000721075_02376; GCA_000721075_02871; GCA_000721075_02872; GCA_000721075_03287; GCA_000721075_03288; GCA_000721075_03289; GCA_000721075_03290; GCA_000721075_04160; GCA_000721075_04161; GCA_000721075_04162; GCA_000721075_04163; GCA_000721075_05538; GCA_000721075_05539; GCA_000721075_05540; GCA_000721075_05860; GCA_000721075_06490; GCA_000721075_07312; GCA_000721075_07461; GCA_000721075_07462; GCA_000721075_07463
Mixed, incl. [2Fe-2S] binding domain, and CO dehydrogenase flavoprotein C-terminal domain: GCA_000721075_01855; GCA_000721075_01863; GCA_000721075_01864; GCA_000721075_01865; GCA_000721075_02307; GCA_000721075_02308; GCA_000721075_02309; GCA_000721075_02310; GCA_000721075_02372; GCA_000721075_02373; GCA_000721075_02871; GCA_000721075_02872; GCA_000721075_03287; GCA_000721075_03288; GCA_000721075_03289; GCA_000721075_03290; GCA_000721075_04160; GCA_000721075_04161; GCA_000721075_04162; GCA_000721075_04163; GCA_000721075_05860; GCA_000721075_06490; GCA_000721075_07312; GCA_000721075_07461; GCA_000721075_07462; GCA_000721075_07463
Citrate cycle (TCA cycle), and Pyridine nucleotide-disulphide oxidoreductase, dimerisation domain: GCA_000721075_00173; GCA_000721075_00174; GCA_000721075_00175; GCA_000721075_00399; GCA_000721075_00693; GCA_000721075_00694; GCA_000721075_00695; GCA_000721075_00696; GCA_000721075_00697; GCA_000721075_01640; GCA_000721075_01781; GCA_000721075_02458; GCA_000721075_02459; GCA_000721075_02573; GCA_000721075_02595; GCA_000721075_02596; GCA_000721075_02597; GCA_000721075_02603; GCA_000721075_02604; GCA_000721075_02633; GCA_000721075_02636; GCA_000721075_02723; GCA_000721075_02850; GCA_000721075_03193; GCA_000721075_03222; GCA_000721075_03252; GCA_000721075_03256; GCA_000721075_03258; GCA_000721075_03266; GCA_000721075_03267; GCA_000721075_04230; GCA_000721075_04656; GCA_000721075_04987; GCA_000721075_05147; GCA_000721075_05148; GCA_000721075_05149; GCA_000721075_05398; GCA_000721075_05490; GCA_000721075_05576; GCA_000721075_05577; GCA_000721075_05578; GCA_000721075_06154; GCA_000721075_06818; GCA_000721075_07447; GCA_000721075_07896; GCA_000721075_07897; GCA_000721075_08299
CO dehydrogenase flavoprotein C-terminal domain, and Carbon-monoxide dehydrogenase (acceptor) activity: GCA_000721075_01855; GCA_000721075_01863; GCA_000721075_01864; GCA_000721075_01865; GCA_000721075_02372; GCA_000721075_02373; GCA_000721075_02871; GCA_000721075_02872; GCA_000721075_06490; GCA_000721075_07461; GCA_000721075_07462; GCA_000721075_07463
CO dehydrogenase flavoprotein C-terminal domain, and Carbon-monoxide dehydrogenase (acceptor) activity: GCA_000721075_02871; GCA_000721075_02872; GCA_000721075_07461; GCA_000721075_07462; GCA_000721075_07463
Citrate cycle (TCA cycle): GCA_000721075_02573; GCA_000721075_02595; GCA_000721075_02596; GCA_000721075_02597; GCA_000721075_02603; GCA_000721075_02604; GCA_000721075_02633; GCA_000721075_02636; GCA_000721075_03193; GCA_000721075_03252; GCA_000721075_03256; GCA_000721075_03258; GCA_000721075_03266; GCA_000721075_03267; GCA_000721075_04230; GCA_000721075_04656; GCA_000721075_05398; GCA_000721075_05490; GCA_000721075_06818; GCA_000721075_07447; GCA_000721075_07896; GCA_000721075_07897
Mixed, incl. XdhC Rossmann domain, and Carbon monoxide dehydrogenase subunit G (CoxG): GCA_000721075_02307; GCA_000721075_02308; GCA_000721075_02309; GCA_000721075_02310; GCA_000721075_03287; GCA_000721075_03288; GCA_000721075_03289; GCA_000721075_03290
Citrate cycle (TCA cycle): GCA_000721075_02595; GCA_000721075_02596; GCA_000721075_02597; GCA_000721075_02603; GCA_000721075_02604; GCA_000721075_02633; GCA_000721075_02636; GCA_000721075_03252; GCA_000721075_03256; GCA_000721075_03258; GCA_000721075_03266; GCA_000721075_03267; GCA_000721075_04230; GCA_000721075_05398; GCA_000721075_07447
Purine nucleobase metabolic process: GCA_000721075_01849; GCA_000721075_02368; GCA_000721075_02369; GCA_000721075_02371; GCA_000721075_02374; GCA_000721075_02375; GCA_000721075_02376
2Fe-2S iron-sulfur cluster binding domain, and Fumarate reductase flavoprotein C-term: GCA_000721075_02595; GCA_000721075_02596; GCA_000721075_02597; GCA_000721075_02603; GCA_000721075_02604
Mixed, incl. PspC domain, and Glutathione biosynthetic process: GCA_000721075_03277; GCA_000721075_03278; GCA_000721075_03279; GCA_000721075_03281; GCA_000721075_03283; GCA_000721075_03284; GCA_000721075_03285; GCA_000721075_03286
Mostly uncharacterized, incl. Polycystin cation channel, and Cell inner membrane: GCA_000721075_02083; GCA_000721075_02084; GCA_000721075_02985; GCA_000721075_02986; GCA_000721075_03936; GCA_000721075_03939; GCA_000721075_03940; GCA_000721075_03941; GCA_000721075_03945; GCA_000721075_04180; GCA_000721075_04182; GCA_000721075_04183; GCA_000721075_04184; GCA_000721075_06507
Mixed, incl. Methyltransferase domain, and Cell motility: GCA_000721075_02985; GCA_000721075_02986; GCA_000721075_03939; GCA_000721075_03940; GCA_000721075_03941; GCA_000721075_03945
Polysaccharide deacetylase, and Protein O-linked glycosylation: GCA_000721075_01146; GCA_000721075_01148; GCA_000721075_01149; GCA_000721075_01179; GCA_000721075_01181; GCA_000721075_03311; GCA_000721075_07291; GCA_000721075_07310; GCA_000721075_07898; GCA_000721075_07903
Polysaccharide deacetylase: GCA_000721075_01179; GCA_000721075_03311; GCA_000721075_07291; GCA_000721075_07310; GCA_000721075_07898
Mixed, incl. Formate metabolic process, and Hydantoinase B/oxoprolinase: GCA_000721075_00128; GCA_000721075_00384; GCA_000721075_00385; GCA_000721075_00386; GCA_000721075_00568; GCA_000721075_01048; GCA_000721075_01049; GCA_000721075_01050; GCA_000721075_01051; GCA_000721075_01052; GCA_000721075_01053; GCA_000721075_01677; GCA_000721075_01678; GCA_000721075_01857; GCA_000721075_01858; GCA_000721075_02332; GCA_000721075_02333; GCA_000721075_02334; GCA_000721075_02640; GCA_000721075_03454; GCA_000721075_04149; GCA_000721075_04461; GCA_000721075_04462; GCA_000721075_04701; GCA_000721075_04706; GCA_000721075_06007; GCA_000721075_06518; GCA_000721075_06519; GCA_000721075_06574; GCA_000721075_06575; GCA_000721075_06576; GCA_000721075_06577; GCA_000721075_06578; GCA_000721075_07337; GCA_000721075_07338; GCA_000721075_07339; GCA_000721075_07340; GCA_000721075_08078; GCA_000721075_08082; GCA_000721075_08083; GCA_000721075_08084; GCA_000721075_08230; GCA_000721075_08231; GCA_000721075_08232; GCA_000721075_08234; GCA_000721075_08626
Mixed, incl. Formate metabolic process, and Alkaloid catabolic process: GCA_000721075_00128; GCA_000721075_00384; GCA_000721075_00385; GCA_000721075_00386; GCA_000721075_00568; GCA_000721075_01048; GCA_000721075_01049; GCA_000721075_01050; GCA_000721075_01051; GCA_000721075_01052; GCA_000721075_01053; GCA_000721075_02332; GCA_000721075_02333; GCA_000721075_02334; GCA_000721075_02640; GCA_000721075_03454; GCA_000721075_04149; GCA_000721075_06007; GCA_000721075_08078; GCA_000721075_08082; GCA_000721075_08083; GCA_000721075_08084; GCA_000721075_08230; GCA_000721075_08231; GCA_000721075_08232; GCA_000721075_08234
Mixed, incl. Formate metabolic process, and Helix-turn-helix domain, rpiR family: GCA_000721075_00128; GCA_000721075_01048; GCA_000721075_01049; GCA_000721075_01050; GCA_000721075_01051; GCA_000721075_01052; GCA_000721075_01053; GCA_000721075_02640; GCA_000721075_03454; GCA_000721075_04149; GCA_000721075_06007; GCA_000721075_08230; GCA_000721075_08231; GCA_000721075_08232; GCA_000721075_08234
Histidine metabolism, and Aromatic amino acid lyase: GCA_000721075_00128; GCA_000721075_01048; GCA_000721075_01049; GCA_000721075_01050; GCA_000721075_01053; GCA_000721075_03454; GCA_000721075_06007
Mixed, incl. Imidazolonepropionase activity, and Prolyl oligopeptidase, N-terminal beta-propeller domain: GCA_000721075_02640; GCA_000721075_04149; GCA_000721075_08230; GCA_000721075_08231; GCA_000721075_08232; GCA_000721075_08234
Mixed, incl. Alkaloid catabolic process, and Mannosyltransferase activity: GCA_000721075_00384; GCA_000721075_00385; GCA_000721075_00386; GCA_000721075_00568; GCA_000721075_02332; GCA_000721075_02333; GCA_000721075_02334
Hydantoinase B/oxoprolinase, and Hydantoinase/oxoprolinase: GCA_000721075_01677; GCA_000721075_01678; GCA_000721075_01857; GCA_000721075_01858; GCA_000721075_04461; GCA_000721075_04462; GCA_000721075_04701; GCA_000721075_06518; GCA_000721075_06519; GCA_000721075_06574; GCA_000721075_06575; GCA_000721075_06576; GCA_000721075_06577; GCA_000721075_06578; GCA_000721075_07339; GCA_000721075_07340; GCA_000721075_08626
Hydantoinase/oxoprolinase, and Hydantoinase B/oxoprolinase: GCA_000721075_01677; GCA_000721075_01678; GCA_000721075_01857; GCA_000721075_01858; GCA_000721075_04461; GCA_000721075_04462; GCA_000721075_04701; GCA_000721075_06518; GCA_000721075_06519; GCA_000721075_07339; GCA_000721075_07340; GCA_000721075_08626
Hydantoinase/oxoprolinase, and Hydantoinase B/oxoprolinase: GCA_000721075_01677; GCA_000721075_01678; GCA_000721075_04701; GCA_000721075_06518; GCA_000721075_06519; GCA_000721075_08626
Citrate synthase activity, and Tricarboxylic acid cycle: GCA_000721075_02633; GCA_000721075_03252; GCA_000721075_03256; GCA_000721075_03258; GCA_000721075_04230; GCA_000721075_07447
Mixed, incl. Nitrotoluene degradation, and SnoaL-like domain: GCA_000721075_06574; GCA_000721075_06575; GCA_000721075_06576; GCA_000721075_06577; GCA_000721075_06578
Mixed, incl. Helix_turn_helix ASNC type, and EamA-like transporter family: GCA_000721075_00072; GCA_000721075_00073; GCA_000721075_00887; GCA_000721075_00924; GCA_000721075_00925; GCA_000721075_01744; GCA_000721075_01746; GCA_000721075_01752; GCA_000721075_01753; GCA_000721075_01827; GCA_000721075_02668; GCA_000721075_02818; GCA_000721075_02819; GCA_000721075_02975; GCA_000721075_04089; GCA_000721075_04090; GCA_000721075_04091; GCA_000721075_04092; GCA_000721075_04685; GCA_000721075_04911; GCA_000721075_05491; GCA_000721075_06220; GCA_000721075_06252; GCA_000721075_06253; GCA_000721075_07177; GCA_000721075_07262; GCA_000721075_07776; GCA_000721075_07778; GCA_000721075_07849; GCA_000721075_08570; GCA_000721075_08571; GCA_000721075_08572
Helix_turn_helix ASNC type, and EamA-like transporter family: GCA_000721075_00072; GCA_000721075_00073; GCA_000721075_00887; GCA_000721075_00924; GCA_000721075_00925; GCA_000721075_01744; GCA_000721075_01827; GCA_000721075_02668; GCA_000721075_02975; GCA_000721075_04089; GCA_000721075_04090; GCA_000721075_04091; GCA_000721075_04092; GCA_000721075_04685; GCA_000721075_04911; GCA_000721075_05491; GCA_000721075_06220; GCA_000721075_06253; GCA_000721075_07177; GCA_000721075_07262; GCA_000721075_07849; GCA_000721075_08570; GCA_000721075_08571; GCA_000721075_08572
Helix_turn_helix ASNC type: GCA_000721075_00072; GCA_000721075_00073; GCA_000721075_00887; GCA_000721075_01744; GCA_000721075_01827; GCA_000721075_02668; GCA_000721075_05491; GCA_000721075_06253; GCA_000721075_07177; GCA_000721075_07262; GCA_000721075_07849
Helix_turn_helix ASNC type: GCA_000721075_00887; GCA_000721075_01744; GCA_000721075_05491; GCA_000721075_06253; GCA_000721075_07177; GCA_000721075_07849
EamA-like transporter family, and Fluoride transmembrane transport: GCA_000721075_02975; GCA_000721075_04089; GCA_000721075_04090; GCA_000721075_04091; GCA_000721075_04092; GCA_000721075_04685; GCA_000721075_04911; GCA_000721075_06220
Mixed, incl. Penicillin and cephalosporin biosynthesis, and ubiE/COQ5 methyltransferase family: GCA_000721075_01746; GCA_000721075_01752; GCA_000721075_01753; GCA_000721075_07776; GCA_000721075_07778
